Organism: Paenibacillus popilliae ATCC 14706. Proteins placed by automatic annotation (unreviewed entries).

Sub-pathway: alpha-ribazole from 5,6-dimethylbenzimidazole
Step 1 of 2: nicotinate-nucleotide--dimethylbenzimidazole phosphoribosyltransferase (EC 2.4.2.21). Genes: cobT (PPOP_1853, M9LPK2)
  5,6-dimethylbenzimidazole + nicotinate beta-D-ribonucleotide = alpha-ribazole 5'-phosphate + nicotinate + H(+) [RHEA:11196]

Pathway: alpha-ribazole biosynthesis (nucleoside biosynthesis) in Paenibacillus popilliae ATCC 14706.
